One subsystem of EMBL GEMs Amycolatopsis methanolica 239, a genome-scale metabolic model of Amycolatopsis methanolica 239: 11 reactions and 15 genes.
The model file names no subsystems; reactions are grouped by the subsystem or pathway that their identifiers have in BiGG, VMH, KEGG or MetaCyc, so a group may be only a fragment of its pathway.

1. Sedoheptulose 1,7-bisphosphate D-glyceraldehyde-3-phosphate-lyase, EC 4.1.2.13
   Sedoheptulose 1,7-bisphosphate ⇌ Dihydroxyacetone phosphate + D-Erythrose 4-phosphate  (cytosol)
   Genes: WP_017982154.1

2. Transaldolase, EC 2.2.1.2
   Glyceraldehyde 3-phosphate + Sedoheptulose 7-phosphate ⇌ D-Erythrose 4-phosphate + D-Fructose 6-phosphate  (cytosol)
   Genes: WP_017983025.1

3. Transketolase, EC 2.2.1.1
   D-Erythrose 4-phosphate + D-Xylulose 5-phosphate ⇌ D-Fructose 6-phosphate + Glyceraldehyde 3-phosphate  (cytosol)
   Genes: WP_017983439.1 or (WP_017981549.1 and WP_017981550.1)

4. Transketolase, EC 2.2.1.1
   Alpha-D-Ribose 5-phosphate + D-Xylulose 5-phosphate ⇌ Glyceraldehyde 3-phosphate + Sedoheptulose 7-phosphate  (cytosol)
   Genes: WP_017983439.1 or (WP_017981549.1 and WP_017981550.1)

5. Glucose 6-phosphate dehydrogenase, EC 1.1.1.49
   D-Glucose 6-phosphate + Nicotinamide adenine dinucleotide phosphate ⇌ 6-phospho-D-glucono-1,5-lactone + H+ + Nicotinamide adenine dinucleotide phosphate - reduced  (cytosol)
   Genes: WP_026153204.1

6. 6-phosphogluconolactonase, EC 3.1.1.31
   6-phospho-D-glucono-1,5-lactone + H2O → 6-Phospho-D-gluconate + H+  (cytosol)
   Genes: WP_020421295.1

7. 6-phosphogluconate dehydratase, EC 4.2.1.12
   6-Phospho-D-gluconate → 2-Dehydro-3-deoxy-D-gluconate 6-phosphate + H2O  (cytosol)
   Genes: WP_017983948.1 or WP_017985339.1

8. 2-dehydro-3-deoxy-phosphogluconate aldolase, EC 4.1.2.55
   2-Dehydro-3-deoxy-D-gluconate 6-phosphate → Glyceraldehyde 3-phosphate + Pyruvate  (cytosol)
   Genes: WP_017983949.1 or WP_017984517.1

9. Phosphogluconate dehydrogenase, EC 1.1.1.44
   6-Phospho-D-gluconate + Nicotinamide adenine dinucleotide phosphate → CO2 + Nicotinamide adenine dinucleotide phosphate - reduced + D-Ribulose 5-phosphate  (cytosol)
   Genes: WP_017985952.1

10. Ribulose 5-phosphate 3-epimerase, EC 5.1.3.1
   D-Ribulose 5-phosphate ⇌ D-Xylulose 5-phosphate  (cytosol)
   Genes: WP_017983060.1

11. Ribose-5-phosphate isomerase, EC 5.3.1.6
   Alpha-D-Ribose 5-phosphate ⇌ D-Ribulose 5-phosphate  (cytosol)
   Genes: WP_017985389.1 or WP_017987650.1

Subsystem: Pentose phosphate pathway